Organism: Solanum tuberosum
Source: MapMan bin assignment (PLAZA 5.0)

Genes assigned to this bin (1):
- LOC102594563 (BRCT domain-containing protein At4g02110)

MapMan bin: Cell cycle organisation > DNA replication > initiation > replicated DNA checkpoint protein (TopBP1)
Identifier: 13.2.2.4
Parent bin: Cell cycle organisation > DNA replication > initiation
